Protoheme biosynthesis in Marinicauda algicola

Class: Porphyrin-containing compound metabolism. Proteins placed by automatic annotation (unreviewed entries).

Sub-pathway: protoheme from protoporphyrin-IX
Step 1 of 1: protoporphyrin ferrochelatase (EC 4.98.1.1); coproporphyrin ferrochelatase (EC 4.99.1.9). Genes: hemH (E5163_07765, A0A4V3RY49)
  heme b + 2 H(+) = protoporphyrin IX + Fe(2+) [RHEA:22584]
  Fe-coproporphyrin III + 2 H(+) = coproporphyrin III + Fe(2+) [RHEA:49572]
